A KEGG organism pathway
Organism: Penicillium rubens (Eukaryotes > Fungi > Ascomycetes > Eurotiomycetes)
Projected from a reference pathway through KEGG orthologs, so not all of it need apply to this organism.

[Interactions and regulation (reference wiring, genes placed by orthology)]
- N7525_005347 [CDC42] activates N7525_004001 [WASL].
- N7525_004001 [WASL] activates N7525_002974 [ACTR2] group (N7525_002974 [ACTR2], N7525_007115 [ACTR3], N7525_000911 [ARPC5], N7525_004031 [ARPC4], N7525_007988 [ARPC3], N7525_000133 [ARPC1A_B], N7525_010020 [ARPC2]).

[Genes]
- N7525_009183: Small GTPase superfamily Rab type [K04392]
- N7525_005347: Small GTPase superfamily Ras type [K04393]
- N7525_000191: uncharacterized protein [K04513]
- N7525_003447: uncharacterized protein [K04646]
- N7525_000911: uncharacterized protein [K05754]
- N7525_004031: ARP2/3 complex 20 kDa subunit (P20-ARC) [K05755]
- N7525_007988: uncharacterized protein [K05756]
- N7525_000133: uncharacterized protein [K05757]
- N7525_010020: Arp2/3 complex 34kDa subunit p34-Arc [K05758]
- N7525_006742: DNA-binding HORMA [K13728]
- N7525_011496: Septin [K16938]
- N7525_002974: uncharacterized protein [K17260]
- N7525_007115: uncharacterized protein [K18584]
- N7525_004001: uncharacterized protein [K23612]

Name of this pathway: Bacterial invasion of epithelial cells - Penicillium rubens
KEGG pathway pcs05100
Class: Human Diseases > Infectious disease: bacterial

Many pathogenic bacteria can invade phagocytic and non-phagocytic cells and colonize them intracellularly, then become disseminated to other cells. Invasive bacteria induce their own uptake by non-phagocytic host cells (e.g. epithelial cells) using two mechanisms referred to as zipper model and trigger model. Listeria, Staphylococcus, Streptococcus, and Yersinia are examples of bacteria that enter using the zipper model. These bacteria express proteins on their surfaces that interact with cellular receptors, initiating signalling cascades that result in close apposition of the cellular membrane around the entering bacteria. Shigella and Salmonella are the examples of bacteria entering cells using the trigger model. These bacteria use type III secretion systems to inject protein effectors that interact with the actin cytoskeleton.
